# Nutrient uptake > metal homeostasis > iron > regulation > iron-binding sensor (HRZ/BRUTUS)

Organism: Sorghum bicolor
Source: MapMan bin assignment (PLAZA 5.0)

Genes assigned to this bin (2):
- LOC8061118 (zinc finger protein BRUTUS)
- LOC8063083 (zinc finger protein BRUTUS)

Identifier: 25.4.2.1.1
Parent bin: Nutrient uptake > metal homeostasis > iron > regulation
